# RNA biosynthesis > RNA polymerase II-dependent transcription > transcription co-activation > TFIId complex > component TAF14

Organism: Aegilops tauschii
Source: MapMan bin assignment (PLAZA 5.0)

Genes assigned to this bin (1):
- AET7Gv20206700

Identifier: 15.3.4.2.9
Parent bin: RNA biosynthesis > RNA polymerase II-dependent transcription > transcription co-activation > TFIId complex
